Organism: Methylomonas methanica MC09. Proteins placed by automatic annotation (unreviewed entries).

Sub-pathway: L-seryl-tRNA(Sec) from L-serine and tRNA(Sec)
Step 1 of 1: serine--tRNA ligase (EC 6.1.1.11). Genes: serS (Metme_0642, G0A439)
  tRNA(Ser) + L-serine + ATP = L-seryl-tRNA(Ser) + AMP + diphosphate + H(+) [RHEA:12292]
  tRNA(Sec) + L-serine + ATP = L-seryl-tRNA(Sec) + AMP + diphosphate + H(+) [RHEA:42580]

Pathway: selenocysteinyl-tRNA(Sec) biosynthesis (aminoacyl-trna biosynthesis) in Methylomonas methanica MC09.
